Monobactam biosynthesis - Comamonas resistens
KEGG pathway crj00261
Organism: Comamonas resistens (Prokaryotes > Bacteria > Betaproteobacteria > Comamonas)
Derived from the reference map by orthology, which does not show that the pathway is active here.
Class: Metabolism > Biosynthesis of other secondary metabolites

Monobactams are beta-lactam antibiotics containing a monocyclic beta-lactam nucleus, which is structurally different from penicillin and cephalosporin core structures with another fused ring. This diagram shows biosynthesis of nocardicin A, a naturally occurring monobactam, via the pentapeptide formed by condensation of L-4-hydroxyphenylglycine (L-pHPG), L-arginine and L-serine. Other naturally occurring monobactams are also shown but the biosynthetic pathway is not yet fully characterized. Sulfazecin and other 3-aminomonobactamic acid derivatives are derived from serine or threonine, and tabtoxinine-beta-lactam is a phytotoxin. Aztreonam, a synthetic monobactam originally isolated as SQ 26,180 from Chromobacterium violaceum, is the first clinically used monobactam.

## Reactions
* L-Aspartate => 4-Phospho-L-aspartate. ATP + L-Aspartate <=> ADP + 4-Phospho-L-aspartate (R00480, EC 2.7.2.4). Catalysed by aspartate kinase: QMY55_06520.
* Sulfate => Adenylyl sulfate. ATP + Sulfate <=> Diphosphate + Adenylyl sulfate (R00529, EC 2.7.7.4). Catalysed by bifunctional enzyme CysN/CysC: cysN (QMY55_08905); sulfate adenylyltransferase subunit 1: QMY55_15300; sulfate adenylyltransferase subunit 2: cysD (QMY55_15295).
* Pyruvate + L-Aspartate 4-semialdehyde => (2S,4S)-4-Hydroxy-2,3,4,5-tetrahydrodipicolinate. L-Aspartate 4-semialdehyde + Pyruvate <=> (2S,4S)-4-Hydroxy-2,3,4,5-tetrahydrodipicolinate + H2O (R10147, EC 4.3.3.7). Catalysed by 4-hydroxy-tetrahydrodipicolinate synthase: dapA (QMY55_06245).
* (2S,4S)-4-Hydroxy-2,3,4,5-tetrahydrodipicolinate => 2,3,4,5-Tetrahydrodipicolinate. 2,3,4,5-Tetrahydrodipicolinate + NAD+ + H2O <=> (2S,4S)-4-Hydroxy-2,3,4,5-tetrahydrodipicolinate + NADH + H+ (R04198, EC 1.17.1.8). Catalysed by 4-hydroxy-tetrahydrodipicolinate reductase: dapB (QMY55_23845).
* (2S,4S)-4-Hydroxy-2,3,4,5-tetrahydrodipicolinate => 2,3,4,5-Tetrahydrodipicolinate. 2,3,4,5-Tetrahydrodipicolinate + NADP+ + H2O <=> (2S,4S)-4-Hydroxy-2,3,4,5-tetrahydrodipicolinate + NADPH + H+ (R04199, EC 1.17.1.8). Catalysed by 4-hydroxy-tetrahydrodipicolinate reductase: dapB.
* (S)-4-Hydroxymandelate => 4-Hydroxyphenylglyoxylate. (S)-4-Hydroxymandelate + Oxygen <=> 4-Hydroxyphenylglyoxylate + Hydrogen peroxide (R06633, EC 1.1.3.46). Catalysed by 4-hydroxymandelate oxidase: QMY55_15020.

## Other genes on the map
* asd (QMY55_05530): aspartate-semialdehyde dehydrogenase [K00133; EC 1.2.1.11]
